Organism: Punica granatum
Source: MapMan bin assignment (PLAZA 5.0)

Factor (2):
PGR119G0599, PGR119G0952

Factor (1):
PGR042G1100

Factor (1):
PGR031G2709

Stabilizing factor (1):
PGR042G1281

Factor (2):
PGR031G3038, PGR042G0026

Factor (1):
PGR004G2824

Chaperone-like factor (1):
PGR042G2146

Factor (1):
PGR004G0882

Factor (1):
PGR102G2191

Factor (1):
PGR042G1708

PsbJ/psbN-translation activator (1):
PGR083G0468

Factor (1):
PGR111G0081

Thioredoxin (4):
PGR042G2354, PGR042G0969, PGR031G2273, PGR042G1886

LHCII-stabilizing factor (2):
PGR042G1604, PGR042G0534

Membrane fusion protein (2):
PGR119G1440, PGR042G3827

Thylakoid biogenesis factor (1):
PGR083G1581

Protein-folding catalyst (1):
PGR004G1942

Factor (1):
PGR102G2845

Factor (1):
PGR142G2432

Factor (1):
PGR044G2022

Factor (1):
PGR083G2344

HCF244-OHP factor complex (3):
PGR004G0892, PGR042G3337, PGR042G3808

Regulatory protein (1):
PGR142G3842

Regulatory protein (1):
PGR044G2038

MapMan bin: Photosynthesis > photophosphorylation > photosystem II > assembly
Identifier: 1.1.1.3
Parent bin: Photosynthesis > photophosphorylation > photosystem II
Child terms with annotated genes: Photosynthesis > photophosphorylation > photosystem II > assembly > assembly factor (LPA1) (2); Photosynthesis > photophosphorylation > photosystem II > assembly > assembly factor (Psb29) (1); Photosynthesis > photophosphorylation > photosystem II > assembly > assembly factor (Psb32) (1); Photosynthesis > photophosphorylation > photosystem II > assembly > stabilizing factor (Psb33) (1); Photosynthesis > photophosphorylation > photosystem II > assembly > assembly factor (PAM68) (2); Photosynthesis > photophosphorylation > photosystem II > assembly > assembly factor (RBD1) (1); Photosynthesis > photophosphorylation > photosystem II > assembly > chaperone-like assembly factor (SCO2/CYO1) (1); Photosynthesis > photophosphorylation > photosystem II > assembly > assembly factor (TerC) (1); Photosynthesis > photophosphorylation > photosystem II > assembly > assembly factor (LTO1) (1); Photosynthesis > photophosphorylation > photosystem II > assembly > assembly factor (LPA2) (1); Photosynthesis > photophosphorylation > photosystem II > assembly > psbJ/psbN-translation activator (LPE1) (1); Photosynthesis > photophosphorylation > photosystem II > assembly > assembly factor (PsbN) (1); Photosynthesis > photophosphorylation > photosystem II > assembly > thioredoxin (TRX-M) (4); Photosynthesis > photophosphorylation > photosystem II > assembly > LHCII-stabilizing factor  (SEP3) (2); Photosynthesis > photophosphorylation > photosystem II > assembly > membrane fusion protein (VIPP) (2); Photosynthesis > photophosphorylation > photosystem II > assembly > thylakoid biogenesis factor (CPSFL1) (1); Photosynthesis > photophosphorylation > photosystem II > assembly > protein-folding catalyst (FKBP20-2) (1); Photosynthesis > photophosphorylation > photosystem II > assembly > assembly factor (LPA3) (1); Photosynthesis > photophosphorylation > photosystem II > assembly > assembly factor (HCF106) (1); Photosynthesis > photophosphorylation > photosystem II > assembly > assembly factor (HCF136) (1); Photosynthesis > photophosphorylation > photosystem II > assembly > assembly factor (HCF243) (1); Photosynthesis > photophosphorylation > photosystem II > assembly > HCF244-OHP assembly factor complex (3); Photosynthesis > photophosphorylation > photosystem II > assembly > regulatory protein (Psb27) (1); Photosynthesis > photophosphorylation > photosystem II > assembly > regulatory protein (Psb28) (1)
